(R)-pantothenate biosynthesis in Caloranaerobacter azorensis DSM 13643

Class: Cofactor biosynthesis. Proteins placed by automatic annotation (unreviewed entries).

Sub-pathway: (R)-pantoate from 3-methyl-2-oxobutanoate
Step 1 of 2: 3-methyl-2-oxobutanoate hydroxymethyltransferase (EC 2.1.2.11). Genes: panB (SAMN02745135_00184, A0A1M5RFL2)
  (6R)-5,10-methylene-5,6,7,8-tetrahydrofolate + 3-methyl-2-oxobutanoate + H2O = 2-dehydropantoate + (6S)-5,6,7,8-tetrahydrofolate [RHEA:11824]

Sub-pathway: beta-alanine from L-aspartate
Step 1 of 1: aspartate 1-decarboxylase (EC 4.1.1.11). Genes: panD (SAMN02745135_00186, A0A1M5REP7)
  L-aspartate + H(+) = beta-alanine + CO2 [RHEA:19497]

Sub-pathway: (R)-pantothenate from (R)-pantoate and beta-alanine
Step 1 of 1: pantoate--beta-alanine ligase (AMP-forming) (EC 6.3.2.1). Genes: panC (SAMN02745135_00185, A0A1M5REW5)
  (R)-pantoate + beta-alanine + ATP = (R)-pantothenate + AMP + diphosphate + H(+) [RHEA:10912]
